Glycolysis in Methanofollis tationis

Class: Carbohydrate degradation. Proteins placed by automatic annotation (unreviewed entries).

Sub-pathway: D-glyceraldehyde 3-phosphate and glycerone phosphate from D-glucose
Step 2 of 4: glucose-6-phosphate isomerase (EC 5.3.1.9). Genes: HWN36_08975 (A0A7K4HQJ3)
  alpha-D-glucose 6-phosphate = beta-D-fructose 6-phosphate [RHEA:11816]

Sub-pathway: D-glyceraldehyde 3-phosphate from glycerone phosphate
Step 1 of 1: triose-phosphate isomerase (EC 5.3.1.1). Genes: tpiA (HWN36_03255, A0A7K4HM57)
  D-glyceraldehyde 3-phosphate = dihydroxyacetone phosphate [RHEA:18585]

Sub-pathway: pyruvate from D-glyceraldehyde 3-phosphate
Step 1 of 5: glyceraldehyde-3-phosphate dehydrogenase (phosphorylating) (EC 1.2.1.12); glyceraldehyde-3-phosphate dehydrogenase (NAD(P)(+)) (phosphorylating) (EC 1.2.1.59). Genes: gap (HWN36_06425, A0A7K4HPW4)
  D-glyceraldehyde 3-phosphate + phosphate + NAD(+) = (2R)-3-phospho-glyceroyl phosphate + NADH + H(+) [RHEA:10300]
  D-glyceraldehyde 3-phosphate + phosphate + NADP(+) = (2R)-3-phospho-glyceroyl phosphate + NADPH + H(+) [RHEA:10296]
Step 2 of 5: phosphoglycerate kinase (EC 2.7.2.3). Genes: pgk (HWN36_09030, A0A7K4HQA6)
  (2R)-3-phosphoglycerate + ATP = (2R)-3-phospho-glyceroyl phosphate + ADP [RHEA:14801]
Step 3 of 5: phosphoglycerate mutase (2,3-diphosphoglycerate-dependent) (EC 5.4.2.11); phosphoglycerate mutase (2,3-diphosphoglycerate-independent) (EC 5.4.2.12). Genes: gpmA (HWN36_00040, A0A7K4HKN5), HWN36_11295 (A0A7K4HRF8)
  (2R)-2-phosphoglycerate = (2R)-3-phosphoglycerate [RHEA:15901]
Step 4 of 5: phosphopyruvate hydratase (EC 4.2.1.11). Genes: eno (HWN36_04050, A0A7K4HNN2), eno (HWN36_07295, A0A7K4HPX5)
  (2R)-2-phosphoglycerate = phosphoenolpyruvate + H2O [RHEA:10164]
